A KEGG organism pathway
Organism: Streptomyces peucetius subsp. caesius (Prokaryotes > Bacteria > Actinomycetota > Streptomyces)
Derived from the reference map by orthology, which does not show that the pathway is active here.

## Reactions
Homogentisate => 4-Maleylacetoacetate. Homogentisate + Oxygen <=> 4-Maleylacetoacetate (R02519, EC 1.13.11.5). Catalysed by homogentisate 1,2-dioxygenase: CGZ69_05780, CGZ69_07135.
4-Fumarylacetoacetate => Fumarate + Acetoacetate. Acetoacetate + Fumarate <=> 4-Fumarylacetoacetate + H2O (R01364, EC 3.7.1.2). Catalysed by fumarylacetoacetase: fahA (CGZ69_05770), fahA (CGZ69_20685).
Acrylic acid => Propenoyl-CoA. Acetyl-CoA + Acrylic acid <=> Acetate + Propenoyl-CoA (R05509, EC 2.8.3.12). Catalysed by glutaconate CoA-transferase, subunit A: CGZ69_31300; glutaconate CoA-transferase, subunit B: CGZ69_31305.
Acrylamide => Acrylic acid. Acrylic acid + Ammonia <=> Acrylamide + H2O (R05551, EC 3.5.1.4). Catalysed by amidase: CGZ69_29990, CGZ69_30375.
2-Phenylacetamide => Phenylacetic acid. 2-Phenylacetamide + H2O <=> Phenylacetic acid + Ammonia (R02540, EC 3.5.1.4). Catalysed by amidase: CGZ69_29990, CGZ69_30375.

The pathway described above: Styrene degradation - Streptomyces peucetius subsp. caesius
KEGG pathway speu00643
Class: Metabolism > Xenobiotics biodegradation and metabolism
